Protein lipoylation via endogenous pathway in Phytophthora infestans

Class: Protein modification. Proteins placed by automatic annotation (unreviewed entries).

Sub-pathway: protein N(6)-(lipoyl)lysine from octanoyl-[acyl-carrier-protein]
Step 2 of 2: lipoyl synthase (EC 2.8.1.8). Genes: GN244_ATG01238 (A0A833X267)
  [[Fe-S] cluster scaffold protein carrying a second [4Fe-4S](2+) cluster] + N(6)-octanoyl-L-lysyl-[protein] + 2 oxidized [2Fe-2S]-[ferredoxin] + 2 S-adenosyl-L-methionine + 4 H(+) = [[Fe-S] cluster scaffold protein] + N(6)-[(R)-dihydrolipoyl]-L-lysyl-[protein] + 4 Fe(3+) + 2 hydrogen sulfide + 2 5'-deoxyadenosine + 2 L-methionine + 2 reduced [2Fe-2S]-[ferredoxin] [RHEA:16585]

Not placed at a step:
Other members. Genes: GN244_ATG03802 (A0A833WKH3)
